Organism: Gossypium hirsutum
Source: MapMan bin assignment (PLAZA 5.0)

Component COI (6):
Gohir.A05G316300, Gohir.D10G243500, Gohir.A10G229500, Gohir.A02G066700, Gohir.D04G066700, Gohir.D02G072600

Component JAZ (7):
Gohir.D05G036200, Gohir.D06G077500, Gohir.A08G246300, Gohir.D08G267400, Gohir.A10G056000, Gohir.A05G034800, Gohir.A06G078400

MapMan bin: Phytohormone action > jasmonic acid > perception and signal transduction > receptor complex
Identifier: 11.7.2.1
Parent bin: Phytohormone action > jasmonic acid > perception and signal transduction
Child terms with annotated genes: Phytohormone action > jasmonic acid > perception and signal transduction > receptor complex > component COI (6); Phytohormone action > jasmonic acid > perception and signal transduction > receptor complex > component JAZ (7)
